Organism: Dioscorea dumetorum
Source: MapMan bin assignment (PLAZA 5.0)

Component VPS51/UNH (2):
DDU082G0039, DDU479G0095

Component VPS52/POK (1):
DDU689G0053

Component VPS53/HIT1 (1):
DDU565G0265

Component VPS54 (2):
DDU895G0003, DDU914G0068

Component Syndetin-like (3):
DDU148G0012 DDU876G0007 DDU914G0160

MapMan bin: Vesicle trafficking > post-Golgi trafficking > vesicle tethering > GARP/EARP complexes
Identifier: 22.3.4.8
Parent bin: Vesicle trafficking > post-Golgi trafficking > vesicle tethering
Child terms with annotated genes: Vesicle trafficking > post-Golgi trafficking > vesicle tethering > GARP/EARP complexes > component VPS51/UNH (2); Vesicle trafficking > post-Golgi trafficking > vesicle tethering > GARP/EARP complexes > component VPS52/POK (1); Vesicle trafficking > post-Golgi trafficking > vesicle tethering > GARP/EARP complexes > component VPS53/HIT1 (1); Vesicle trafficking > post-Golgi trafficking > vesicle tethering > GARP/EARP complexes > GARP-specific component VPS54 (2); Vesicle trafficking > post-Golgi trafficking > vesicle tethering > GARP/EARP complexes > EARP-specific component Syndetin-like (3)
